esterified suberin biosynthesis

Organism: Arabidopsis lyrata
Source: AlyrataCyc enzyme list, placed on PMN pathways by enzyme name (computationally predicted pathway/genome database)

Steps:
1. feruloyl-CoA + 16-hydroxypalmitate => coenzyme A + 16-feruloyloxypalmitate (EC 2.3.1.188; RXN-10749)
   enzyme: omega-hydroxypalmitate O-feruloyl transferase, encoded by AL7G19980, AL5G28200, AL2G22140, AL1G12920, AL8G40640, AL7G48510

Genes (6): AL7G19980, AL5G28200, AL2G22140, AL1G12920, AL8G40640, AL7G48510

Identifier: PWY-7120
Pathway class: Metabolic Clusters; Plant Cell Structures
Linked pathways: 16-hydroxypalmitate -> suberin monomers biosynthesis
Evidence in the reference record: experimental
References: PMID 19759341, 19846769, 17259262

Summary (from the reference record of this pathway):
Suberin is a polymeric plant cell wall constituent mainly found in the epidermal tissues of underground plant parts. Suberin consists of two domains, a polyaromatic and a polyaliphatic domain. The polyaromatics are predominately located within the primary cell wall, and the polyaliphatics are located between the primary cell wall and the plasmalemma. The two domains are supposed to be cross-linked. Esterification of the different aliphatic monomers to the aromatic components and glycerol may be an important means of achieving the cross-linking that is required to form a protective hydrophobic polymeric matrix [PMID 19846769].
